Organism: Desulfurobacterium thermolithotrophum DSM 11699, genome GCF_000191045.1 (Aquificota); 9 of 16 orthologous groups of one pathway present.

- RsmA, 16S rRNA A1518 and A1519 N6-dimethyltransferase RsmA/KsgA/DIM1 (COG0030; EC 2.1.1.182): DESTER_RS04055 (WP_013638384.1, 253 aa)
  adenosine(1518)/adenosine(1519) in 16S rRNA + 4 S-adenosyl-L-methionine = N(6)-dimethyladenosine(1518)/N(6)-dimethyladenosine(1519) in 16S rRNA + 4 S-adenosyl-L-homocysteine + 4 H(+)
- RsmB, 16S rRNA C967 or C1407 C5-methylase, RsmB/RsmF family (COG0144; EC 2.1.1.176): DESTER_RS00585 (WP_244829537.1, 445 aa)
  cytidine(967) in 16S rRNA + S-adenosyl-L-methionine = 5-methylcytidine(967) in 16S rRNA + S-adenosyl-L-homocysteine + H(+)
- RsmD, 16S rRNA G966 N2-methylase RsmD (COG0742; EC 2.1.1.171): DESTER_RS04030 (WP_013638379.1, 193 aa)
  guanosine(966) in 16S rRNA + S-adenosyl-L-methionine = N(2)-methylguanosine(966) in 16S rRNA + S-adenosyl-L-homocysteine + H(+)
- RsmE, 16S rRNA U1498 N3-methylase RsmE (COG1385; EC 2.1.1.193): DESTER_RS06465 (WP_013638849.1, 241 aa)
  uridine(1498) in 16S rRNA + S-adenosyl-L-methionine = N(3)-methyluridine(1498) in 16S rRNA + S-adenosyl-L-homocysteine + H(+)
- RsmG, 16S rRNA G527 N7-methylase RsmG (COG0357; EC 2.1.1.170): DESTER_RS05750 (WP_013638712.1, 208 aa)
  guanosine(527) in 16S rRNA + S-adenosyl-L-methionine = N(7)-methylguanosine(527) in 16S rRNA + S-adenosyl-L-homocysteine
- RmsH, 16S rRNA C1402 N4-methylase RsmH (COG0275; EC 2.1.1.199): DESTER_RS00130 (WP_013637647.1, 296 aa)
  cytidine(1402) in 16S rRNA + S-adenosyl-L-methionine = N(4)-methylcytidine(1402) in 16S rRNA + S-adenosyl-L-homocysteine + H(+)
- RsmI, 16S rRNA C1402 (ribose-2'-O) methylase RsmI (COG0313; EC 2.1.1.198): DESTER_RS05095 (WP_013638584.1, 285 aa)
  cytidine(1402) in 16S rRNA + S-adenosyl-L-methionine = 2'-O-methylcytidine(1402) in 16S rRNA + S-adenosyl-L-homocysteine + H(+)
- RimM, 16S rRNA maturation factor RimM (COG0806): DESTER_RS07240 (WP_013638997.1, 188 aa)
- RsuA, 16S rRNA U516 or 23S rRNA U2605 pseudouridylate synthase RsuA (COG1187; EC 5.4.99.19): DESTER_RS04315 (WP_013638433.1, 252 aa), DESTER_RS04355 (WP_013638440.1, 238 aa)
  uridine(516) in 16S rRNA = pseudouridine(516) in 16S rRNA
Not found in this genome: RsmC (COG2813), IMP4 (COG2136), Nop10 (COG2260), YbeY (COG0319), Tsr3 (COG2042), GAR1 (COG3277), RlmE (COG0293)

Pathway or system: 16S rRNA modification.
